IMP biosynthesis via salvage pathway in Geovibrio thiophilus

Class: Purine metabolism. Proteins placed by automatic annotation (unreviewed entries).

Sub-pathway: IMP from hypoxanthine
Step 1 of 1: hypoxanthine phosphoribosyltransferase (EC 2.4.2.8). Genes: hpt (EP073_06320, A0A410JXU9)
  IMP + diphosphate = hypoxanthine + 5-phospho-alpha-D-ribose 1-diphosphate [RHEA:17973]
  GMP + diphosphate = guanine + 5-phospho-alpha-D-ribose 1-diphosphate [RHEA:25424]
